One subsystem of EMBL GEMs Melioribacter roseus P3M 2, a genome-scale metabolic model of Melioribacter roseus P3M 2: 13 reactions and 20 genes.
The model file names no subsystems; reactions are grouped by the subsystem or pathway that their identifiers have in BiGG, VMH, KEGG or MetaCyc, so a group may be only a fragment of its pathway.

reaction | equation | compartment | EC | gene rule | PMID
Alanyl aminopeptidase (cys-gly) | Cys-Gly + H2O → L-Cysteine + Glycine | cytosol | 3.4.13.18 | WP_014856890.1 or WP_014857075.1 or WP_014857492.1 or WP_081489501.1 | -
Cysteine synthase  Thiosulfate | O-Acetyl-L-serine + Reduced thioredoxin + Thiosulfate ⇌ Acetate + L-Cysteine + H+ + Sulfite + Oxidized thioredoxin | cytosol | 2.5.1.47, 2.5.1.49, 4.2.99.8 | WP_014855546.1 | -
Cysteine Desulfhydrase | L-Cysteine + H2O → Hydrogen sulfide + Ammonium + Pyruvate | cytosol | 4.4.1.8 | WP_014857086.1 or WP_041356238.1 | -
Cysteine synthase | O-Acetyl-L-serine + Hydrogen sulfide → Acetate + L-Cysteine + H+ | cytosol | 2.5.1.65 | WP_014855546.1 or WP_014856014.1 or WP_014856196.1 or WP_014857084.1 | -
Cysteine desulfurase | L-Cysteine → L-Alanine + Sulfur | cytosol | - | WP_014856109.1 | -
Cysteine synthase | O-Acetyl-L-serine + Hydrogen sulfide → Acetate + L-Cysteine | cytosol | 2.5.1.47, 2.5.1.65 | WP_014855546.1 | -
Sulfate adenyltransferase | ATP + GTP + H2O + Sulfate → Adenosine 5'-phosphosulfate + GDP + Phosphate + Diphosphate | cytosol | 2.7.7.4 | WP_014854899.1 or (WP_014855540.1 and WP_014855541.1) | -
Adenylyl-sulfate kinase | Adenosine 5'-phosphosulfate + ATP → ADP + H+ + 3'-Phosphoadenylyl sulfate | cytosol | 2.7.1.25 | WP_014857359.1 | -
Phosphoadenylyl-sulfate reductase (thioredoxin) | 3'-Phosphoadenylyl sulfate + Reduced thioredoxin → 2 H+ + Adenosine 3',5'-bisphosphate + Sulfite + Oxidized thioredoxin | cytosol | 1.8.4.8 | WP_014854968.1 | -
3',5'-bisphosphate nucleotidase | H2O + Adenosine 3',5'-bisphosphate → AMP + Phosphate | cytosol | 3.1.3.7 | WP_014856969.1 | -
Phosphoadenylyl-sulfate reductase (glutaredoxin) | Glutaredoxin (reduced) + 3'-Phosphoadenylyl sulfate → Glutaredoxin (oxidized) + 2 H+ + Adenosine 3',5'-bisphosphate + Sulfite | cytosol | 1.8.4.8 | WP_014856266.1 | -
Serine O-acetyltransferase | Acetyl-CoA + L-Serine ⇌ O-Acetyl-L-serine + Coenzyme A | cytosol | 2.3.1.30 | WP_014856015.1 | -
O-acetyl-L-serine sulfhydrylase | O-Acetyl-L-serine + Thiosulfate → Acetate + S-Sulfo-L-cysteine | cytosol | 2.5.1.47 | WP_014855546.1 or WP_014856794.1 | -

Genes: WP_014857359.1, WP_014855546.1, WP_014856890.1, WP_014857075.1, WP_014857492.1, WP_081489501.1, WP_014856969.1, WP_014857086.1, WP_041356238.1, WP_014856109.1, WP_014856014.1, WP_014856196.1, WP_014857084.1, WP_014854968.1, WP_014856266.1, WP_014854899.1, WP_014855540.1, WP_014855541.1, WP_014856015.1, WP_014856794.1

Subsystem: Cysteine Metabolism